Fatty acid degradation - Rhizobium rosettiformans
KEGG pathway rros00071
Organism: Rhizobium rosettiformans (Prokaryotes > Bacteria > Alphaproteobacteria > Rhizobium)
Derived from the reference map by orthology, which does not show that the pathway is active here.
Class: Metabolism > Lipid metabolism

[Reactions]
* trans-Hexadec-2-enoyl-CoA <=> (S)-3-Hydroxyhexadecanoyl-CoA. (S)-3-Hydroxyhexadecanoyl-CoA <=> trans-Hexadec-2-enoyl-CoA + H2O (R04738, EC 4.2.1.17). Catalysed by enoyl-CoA hydratase: D4A92_08480; 3-hydroxyacyl-CoA dehydrogenase / enoyl-CoA hydratase / 3-hydroxybutyryl-CoA epimerase: D4A92_09185.
* (S)-3-Hydroxyhexadecanoyl-CoA <=> 3-Oxopalmitoyl-CoA. (S)-3-Hydroxyhexadecanoyl-CoA + NAD+ <=> 3-Oxopalmitoyl-CoA + NADH + H+ (R04737, EC 1.1.1.35). Catalysed by 3-hydroxyacyl-CoA dehydrogenase / enoyl-CoA hydratase / 3-hydroxybutyryl-CoA epimerase: D4A92_09185.
* trans-Tetradec-2-enoyl-CoA <=> (S)-3-Hydroxytetradecanoyl-CoA. (S)-3-Hydroxytetradecanoyl-CoA <=> trans-Tetradec-2-enoyl-CoA + H2O (R04740, EC 4.2.1.17). Catalysed by enoyl-CoA hydratase: D4A92_08480; 3-hydroxyacyl-CoA dehydrogenase / enoyl-CoA hydratase / 3-hydroxybutyryl-CoA epimerase: D4A92_09185.
* (S)-3-Hydroxytetradecanoyl-CoA <=> 3-Oxotetradecanoyl-CoA. (S)-3-Hydroxytetradecanoyl-CoA + NAD+ <=> 3-Oxotetradecanoyl-CoA + NADH (R04739, EC 1.1.1.35). Catalysed by 3-hydroxyacyl-CoA dehydrogenase / enoyl-CoA hydratase / 3-hydroxybutyryl-CoA epimerase: D4A92_09185.
* 2-trans-Dodecenoyl-CoA <=> (S)-3-Hydroxydodecanoyl-CoA. (S)-3-Hydroxydodecanoyl-CoA <=> 2-trans-Dodecenoyl-CoA + H2O (R04170, EC 4.2.1.17). Catalysed by enoyl-CoA hydratase: D4A92_08480; 3-hydroxyacyl-CoA dehydrogenase / enoyl-CoA hydratase / 3-hydroxybutyryl-CoA epimerase: D4A92_09185.
* (S)-3-Hydroxydodecanoyl-CoA <=> 3-Oxododecanoyl-CoA. (S)-3-Hydroxydodecanoyl-CoA + NAD+ <=> 3-Oxododecanoyl-CoA + NADH + H+ (R04741, EC 1.1.1.35). Catalysed by 3-hydroxyacyl-CoA dehydrogenase / enoyl-CoA hydratase / 3-hydroxybutyryl-CoA epimerase: D4A92_09185.
* trans-Dec-2-enoyl-CoA <=> (S)-Hydroxydecanoyl-CoA. (S)-Hydroxydecanoyl-CoA <=> trans-Dec-2-enoyl-CoA + H2O (R04744, EC 4.2.1.17). Catalysed by enoyl-CoA hydratase: D4A92_08480; 3-hydroxyacyl-CoA dehydrogenase / enoyl-CoA hydratase / 3-hydroxybutyryl-CoA epimerase: D4A92_09185.
* trans-Oct-2-enoyl-CoA <=> (S)-3-Hydroxyoctanoyl-CoA. (S)-3-Hydroxyoctanoyl-CoA <=> trans-Oct-2-enoyl-CoA + H2O (R04746, EC 4.2.1.17). Catalysed by enoyl-CoA hydratase: D4A92_08480; 3-hydroxyacyl-CoA dehydrogenase / enoyl-CoA hydratase / 3-hydroxybutyryl-CoA epimerase: D4A92_09185.
* (S)-3-Hydroxyoctanoyl-CoA <=> 3-Oxooctanoyl-CoA. (S)-3-Hydroxyoctanoyl-CoA + NAD+ <=> 3-Oxooctanoyl-CoA + NADH + H+ (R04745, EC 1.1.1.35). Catalysed by 3-hydroxyacyl-CoA dehydrogenase / enoyl-CoA hydratase / 3-hydroxybutyryl-CoA epimerase: D4A92_09185.
* Hexanoyl-CoA => trans-Hex-2-enoyl-CoA. Hexanoyl-CoA + FAD <=> trans-Hex-2-enoyl-CoA + FADH2 (R04751, EC 1.3.8.1). Catalysed by butyryl-CoA dehydrogenase: D4A92_03135.
* trans-Hex-2-enoyl-CoA <=> (S)-Hydroxyhexanoyl-CoA. (S)-Hydroxyhexanoyl-CoA <=> trans-Hex-2-enoyl-CoA + H2O (R04749, EC 4.2.1.17). Catalysed by enoyl-CoA hydratase: D4A92_08480; 3-hydroxyacyl-CoA dehydrogenase / enoyl-CoA hydratase / 3-hydroxybutyryl-CoA epimerase: D4A92_09185.
* (S)-Hydroxyhexanoyl-CoA <=> 3-Oxohexanoyl-CoA. (S)-Hydroxyhexanoyl-CoA + NAD+ <=> 3-Oxohexanoyl-CoA + NADH + H+ (R04748, EC 1.1.1.35). Catalysed by 3-hydroxyacyl-CoA dehydrogenase / enoyl-CoA hydratase / 3-hydroxybutyryl-CoA epimerase: D4A92_09185.
* 3-Oxohexanoyl-CoA <=> Butanoyl-CoA + Acetyl-CoA. Acetyl-CoA + Butanoyl-CoA <=> CoA + 3-Oxohexanoyl-CoA (R01177, EC 2.3.1.9). Catalysed by acetyl-CoA C-acetyltransferase: D4A92_03140, D4A92_05040, D4A92_09180.
* Butanoyl-CoA => Crotonoyl-CoA. Butanoyl-CoA + FAD <=> FADH2 + Crotonoyl-CoA (R01175, EC 1.3.8.1). Catalysed by butyryl-CoA dehydrogenase: D4A92_03135.
* Crotonoyl-CoA <=> (S)-3-Hydroxybutanoyl-CoA. (S)-3-Hydroxybutanoyl-CoA <=> Crotonoyl-CoA + H2O (R03026, EC 4.2.1.17). Catalysed by enoyl-CoA hydratase: D4A92_08480; 3-hydroxyacyl-CoA dehydrogenase / enoyl-CoA hydratase / 3-hydroxybutyryl-CoA epimerase: D4A92_09185.
* (S)-3-Hydroxybutanoyl-CoA <=> Acetoacetyl-CoA. (S)-3-Hydroxybutanoyl-CoA + NAD+ <=> Acetoacetyl-CoA + NADH + H+ (R01975, EC 1.1.1.35). Catalysed by 3-hydroxyacyl-CoA dehydrogenase / enoyl-CoA hydratase / 3-hydroxybutyryl-CoA epimerase: D4A92_09185.
* Acetoacetyl-CoA <=> Acetyl-CoA. 2 Acetyl-CoA <=> CoA + Acetoacetyl-CoA (R00238, EC 2.3.1.9). Catalysed by acetyl-CoA C-acetyltransferase: D4A92_03140, D4A92_05040, D4A92_09180.
* Hexadecanoic acid <=> Palmitoyl-CoA. ATP + Hexadecanoic acid + CoA <=> AMP + Palmitoyl-CoA + Diphosphate (R01280, EC 6.2.1.3). Catalysed by long-chain-fatty-acid---CoA ligase: D4A92_08955, D4A92_21220.
* (S)-3-Hydroxybutanoyl-CoA <=> (R)-3-Hydroxybutanoyl-CoA (R03276, EC 5.1.2.3). Catalysed by 3-hydroxyacyl-CoA dehydrogenase / enoyl-CoA hydratase / 3-hydroxybutyryl-CoA epimerase: D4A92_09185.
* Glutaryl-CoA => Crotonoyl-CoA. Glutaryl-CoA + FAD <=> FADH2 + Crotonoyl-CoA + CO2 (R02487, EC 1.3.8.6). Catalysed by glutaryl-CoA dehydrogenase: D4A92_03585.
* Primary alcohol <=> Aldehyde. Primary alcohol + NAD+ <=> Aldehyde + NADH + H+ (R00623, EC 1.1.1.1). Catalysed by alcohol dehydrogenase: D4A92_18050, D4A92_19530; S-(hydroxymethyl)glutathione dehydrogenase / alcohol dehydrogenase: D4A92_17900; alcohol dehydrogenase, propanol-preferring: adhP (D4A92_11230), D4A92_19530.
* Aldehyde <=> Fatty acid. Aldehyde + NAD+ + H2O <=> Fatty acid + NADH + H+ (R00631, EC 1.2.1.3). Catalysed by aldehyde dehydrogenase (NAD+): D4A92_00160, D4A92_06675.
* Oxidized rubredoxin => Reduced rubredoxin. 2 Reduced rubredoxin + NAD+ + H+ <=> 2 Oxidized rubredoxin + NADH (R02000, EC 1.18.1.3). Catalysed by 3-phenylpropionate/trans-cinnamate dioxygenase ferredoxin reductase component: D4A92_14025, D4A92_23740.

[Compounds on the reference map, across all species]
CoA; Acetyl-CoA; Aldehyde; Butanoyl-CoA; Palmitoyl-CoA; Fatty acid; Primary alcohol; Acyl-carrier protein; Hexadecanoic acid; Acetoacetyl-CoA; Reduced rubredoxin; Oxidized rubredoxin; Glutarate; Hexadecanal; Glutaryl-CoA; Long-chain fatty acid; 1-Hexadecanol; Crotonoyl-CoA; (S)-3-Hydroxybutanoyl-CoA; Alkane; Lauroyl-CoA; Octanoyl-CoA; Tetradecanoyl-CoA; L-Palmitoylcarnitine; 2-trans-Dodecenoyl-CoA; omega-Hydroxy fatty acid; (R)-3-Hydroxybutanoyl-CoA; alpha-Hydroxy fatty acid; (S)-3-Hydroxyhexadecanoyl-CoA; 3-Oxopalmitoyl-CoA; (S)-3-Hydroxytetradecanoyl-CoA; 3-Oxotetradecanoyl-CoA; (S)-3-Hydroxydodecanoyl-CoA; 3-Oxododecanoyl-CoA; (S)-Hydroxydecanoyl-CoA; 3-Oxodecanoyl-CoA; (S)-3-Hydroxyoctanoyl-CoA; 3-Oxooctanoyl-CoA; (S)-Hydroxyhexanoyl-CoA; 3-Oxohexanoyl-CoA; Hexanoyl-CoA; trans-Hex-2-enoyl-CoA; trans-Hexadec-2-enoyl-CoA; trans-Tetradec-2-enoyl-CoA; Decanoyl-CoA; trans-Dec-2-enoyl-CoA; trans-Oct-2-enoyl-CoA; trans,cis-Lauro-2,6-dienoyl-CoA; cis,cis-3,6-Dodecadienoyl-CoA; Long-chain acyl-[acyl-carrier protein]

[Modules complete in this genome]
* beta-Oxidation, acyl-CoA synthesis (M00086)

[Related pathways]
* Citrate cycle (TCA cycle); Fatty acid biosynthesis; Glycerolipid metabolism; Glyoxylate and dicarboxylate metabolism; Butanoate metabolism
